IMP biosynthesis via de novo pathway in Corynebacterium sanguinis

Class: Purine metabolism. Proteins placed by automatic annotation (unreviewed entries).

Sub-pathway: IMP from 5-formamido-1-(5-phospho-D-ribosyl)imidazole-4-carboxamide
Step 1 of 1: IMP cyclohydrolase (EC 3.5.4.10); phosphoribosylaminoimidazolecarboxamide formyltransferase (EC 2.1.2.3). Genes: purH (H0H28_07885, A0A6I7R6P5)
  IMP + H2O = 5-formamido-1-(5-phospho-D-ribosyl)imidazole-4-carboxamide [RHEA:18445]
  (6R)-10-formyltetrahydrofolate + 5-amino-1-(5-phospho-beta-D-ribosyl)imidazole-4-carboxamide = 5-formamido-1-(5-phospho-D-ribosyl)imidazole-4-carboxamide + (6S)-5,6,7,8-tetrahydrofolate [RHEA:22192]

Sub-pathway: N(1)-(5-phospho-D-ribosyl)glycinamide from 5-phospho-alpha-D-ribose 1-diphosphate
Step 1 of 2: amidophosphoribosyltransferase (EC 2.4.2.14). Genes: purF (H0H28_01510, A0A6C1TYW8)
  5-phospho-beta-D-ribosylamine + L-glutamate + diphosphate = 5-phospho-alpha-D-ribose 1-diphosphate + L-glutamine + H2O [RHEA:14905]
Step 2 of 2: phosphoribosylamine--glycine ligase (EC 6.3.4.13). Genes: purD (H0H28_01575, A0A6C1TXN1)
  5-phospho-beta-D-ribosylamine + glycine + ATP = N(1)-(5-phospho-beta-D-ribosyl)glycinamide + ADP + phosphate + H(+) [RHEA:17453]

Sub-pathway: N(2)-formyl-N(1)-(5-phospho-D-ribosyl)glycinamide from N(1)-(5-phospho-D-ribosyl)glycinamide (10-formyl THF route)
Step 1 of 1: phosphoribosylglycinamide formyltransferase 1 (EC 2.1.2.2). Genes: purN (H0H28_07880, A0A6C1TZQ1)
  N(1)-(5-phospho-beta-D-ribosyl)glycinamide + (6R)-10-formyltetrahydrofolate = N(2)-formyl-N(1)-(5-phospho-beta-D-ribosyl)glycinamide + (6S)-5,6,7,8-tetrahydrofolate + H(+) [RHEA:15053]

Sub-pathway: 5-amino-1-(5-phospho-D-ribosyl)imidazole from N(2)-formyl-N(1)-(5-phospho-D-ribosyl)glycinamide
Step 1 of 2: phosphoribosylformylglycinamidine synthase (EC 6.3.5.3). Genes: purS (H0H28_01535, A0A6C1TWW8), purL (H0H28_01525, A0A6C1TXM2)
  N(2)-formyl-N(1)-(5-phospho-beta-D-ribosyl)glycinamide + L-glutamine + ATP + H2O = 2-formamido-N(1)-(5-O-phospho-beta-D-ribosyl)acetamidine + L-glutamate + ADP + phosphate + H(+) [RHEA:17129]
Step 1 of 2: phosphoribosylformylglycinamidine synthase (EC 6.3.5.3); glutaminase (EC 3.5.1.2). Genes: purQ (H0H28_01530, A0A6C1TY15)
  N(2)-formyl-N(1)-(5-phospho-beta-D-ribosyl)glycinamide + L-glutamine + ATP + H2O = 2-formamido-N(1)-(5-O-phospho-beta-D-ribosyl)acetamidine + L-glutamate + ADP + phosphate + H(+) [RHEA:17129]
  L-glutamine + H2O = L-glutamate + NH4(+) [RHEA:15889]
Step 2 of 2: phosphoribosylformylglycinamidine cyclo-ligase (EC 6.3.3.1). Genes: purM (H0H28_01505, A0A6C1TWQ5)
  2-formamido-N(1)-(5-O-phospho-beta-D-ribosyl)acetamidine + ATP = 5-amino-1-(5-phospho-beta-D-ribosyl)imidazole + ADP + phosphate + H(+) [RHEA:23032]

Sub-pathway: 5-amino-1-(5-phospho-D-ribosyl)imidazole-4-carboxylate from 5-amino-1-(5-phospho-D-ribosyl)imidazole (N5-CAIR route)
Step 1 of 2: 5-(carboxyamino)imidazole ribonucleotide synthase (EC 6.3.4.18). Genes: purK (H0H28_12475, A0A838WUV5)
  5-amino-1-(5-phospho-beta-D-ribosyl)imidazole + hydrogencarbonate + ATP = 5-carboxyamino-1-(5-phospho-D-ribosyl)imidazole + ADP + phosphate + 2 H(+) [RHEA:19317]
Step 2 of 2: 5-(carboxyamino)imidazole ribonucleotide mutase (EC 5.4.99.18). Genes: purE (H0H28_12480, A0A6C1U0P8)
  5-carboxyamino-1-(5-phospho-D-ribosyl)imidazole + H(+) = 5-amino-1-(5-phospho-D-ribosyl)imidazole-4-carboxylate [RHEA:13193]

Sub-pathway: 5-amino-1-(5-phospho-D-ribosyl)imidazole-4-carboxamide from 5-amino-1-(5-phospho-D-ribosyl)imidazole-4-carboxylate
Step 1 of 2: phosphoribosylaminoimidazolesuccinocarboxamide synthase (EC 6.3.2.6). Genes: purC (H0H28_01555, A0A6C1TWR8)
  5-amino-1-(5-phospho-D-ribosyl)imidazole-4-carboxylate + L-aspartate + ATP = (2S)-2-[5-amino-1-(5-phospho-beta-D-ribosyl)imidazole-4-carboxamido]succinate + ADP + phosphate + 2 H(+) [RHEA:22628]
Step 2 of 2: adenylosuccinate lyase (EC 4.3.2.2). Genes: H0H28_01565 (A0A838WQJ3)
  N(6)-(1,2-dicarboxyethyl)-AMP = fumarate + AMP [RHEA:16853]
  (2S)-2-[5-amino-1-(5-phospho-beta-D-ribosyl)imidazole-4-carboxamido]succinate = 5-amino-1-(5-phospho-beta-D-ribosyl)imidazole-4-carboxamide + fumarate [RHEA:23920]
